A KEGG organism pathway
Organism: Dellaglioa kimchii (Prokaryotes > Bacteria > Bacilli > Dellaglioa)
The steps and any description are KEGG's general ones. This genome's genes are matched to them by orthology.
Only part of this genome's gene assignments is listed here.

## Genes
wecB (ACE83Q_00040): UDP-N-acetylglucosamine 2-epimerase (non-hydrolysing) [K01791; EC 5.1.3.14]
glnA (ACE83Q_03005): glutamine synthetase [K01915; EC 6.3.1.2]
dnaA (ACE83Q_06065): chromosomal replication initiator protein [K02313]
rpoN (ACE83Q_00620): RNA polymerase sigma-54 factor [K03092]
dltD (ACE83Q_00955): D-alanine transfer protein [K03740]
walK (ACE83Q_06165): two-component system, OmpR family, sensor histidine kinase VicK [K07652; EC 2.7.13.3]
ACE83Q_04060: M15 family metallopeptidase [K08641; EC 3.4.13.22]
dltC (ACE83Q_00950): D-alanine--poly(phosphoribitol) ligase subunit 2 [K14188; EC 6.1.1.13]
ACE83Q_01775: sensor histidine kinase [K14982; EC 2.7.13.3]
ACE83Q_04055: sensor histidine kinase [K19081; EC 2.7.13.3]

The pathway described above: Two-component system - Dellaglioa kimchii
KEGG pathway dki02020
Class: Environmental Information Processing > Signal transduction
